Methylglyoxal degradation in Pelistega suis

Class: Secondary metabolite metabolism. Proteins placed by automatic annotation (unreviewed entries).

Sub-pathway: (R)-lactate from methylglyoxal
Step 1 of 2: lactoylglutathione lyase (EC 4.4.1.5). Genes: gloA (HKX39_02330, A0A849P7S5)
  (R)-S-lactoylglutathione = methylglyoxal + glutathione [RHEA:19069]
Step 2 of 2: hydroxyacylglutathione hydrolase (EC 3.1.2.6). Genes: gloB (HKX39_01850, A0A849P4H0)
  an S-(2-hydroxyacyl)glutathione + H2O = a 2-hydroxy carboxylate + glutathione + H(+) [RHEA:21864]
